RNA processing > RNA modification > acetylation
Cucumis sativus L., MapMan bin assignment (PLAZA 5.0)

Identifier: 16.5.9
Parent bin: RNA processing > RNA modification
Child terms with annotated genes: RNA processing > RNA modification > acetylation > tRNA/rRNA cytidine acetyltransferase (3); RNA processing > RNA modification > acetylation > adaptor protein (1)

RNA processing > RNA modification > acetylation > tRNA/rRNA cytidine acetyltransferase (3):
CsaV3_1G039600, CsaV3_1G042320, CsaV3_6G042250

RNA processing > RNA modification > acetylation > adaptor protein (1):
CsaV3_1G043000
